Organism: Geodermatophilus normandii. Proteins placed by automatic annotation (unreviewed entries).

Sub-pathway: sulfite from sulfate
Step 1 of 3: sulfate adenylyltransferase (EC 2.7.7.4). Genes: cysN (JD79_01762, A0A317QIB7)
  sulfate + ATP + H(+) = adenosine 5'-phosphosulfate + diphosphate [RHEA:18133]
Step 2 of 3: adenylyl-sulfate kinase (EC 2.7.1.25). Genes: cysC (JD79_00962, A0A317QFT4)
  adenosine 5'-phosphosulfate + ATP = 3'-phosphoadenylyl sulfate + ADP + H(+) [RHEA:24152]

Pathway: hydrogen sulfide biosynthesis (sulfur metabolism) in Geodermatophilus normandii.
